Glycolysis in Pneumocystis jirovecii RU7

Class: Carbohydrate degradation. Proteins placed by automatic annotation (unreviewed entries).

Sub-pathway: D-glyceraldehyde 3-phosphate and glycerone phosphate from D-glucose
Step 1 of 4: hexokinase (EC 2.7.1.1); glucokinase (EC 2.7.1.2). Genes: T551_01704 (A0A0W4ZPX0)
  D-glucose + ATP = D-glucose 6-phosphate + ADP + H(+) [RHEA:17825]
  a D-hexose + ATP = a D-hexose 6-phosphate + ADP + H(+) [RHEA:22740]
  D-fructose + ATP = D-fructose 6-phosphate + ADP + H(+) [RHEA:16125]
Step 2 of 4: glucose-6-phosphate isomerase (EC 5.3.1.9). Genes: pgi (T551_02251, A0A0W4ZMQ6)
  alpha-D-glucose 6-phosphate = beta-D-fructose 6-phosphate [RHEA:11816]
Step 3 of 4: 6-phosphofructokinase (EC 2.7.1.11). Genes: T551_01110 (A0A0W4ZTZ4)
  beta-D-fructose 6-phosphate + ATP = beta-D-fructose 1,6-bisphosphate + ADP + H(+) [RHEA:16109]
Step 4 of 4: fructose-bisphosphate aldolase (EC 4.1.2.13). Genes: T551_02416 (A0A0W4ZLF5)
  beta-D-fructose 1,6-bisphosphate = D-glyceraldehyde 3-phosphate + dihydroxyacetone phosphate [RHEA:14729]

Sub-pathway: D-glyceraldehyde 3-phosphate from glycerone phosphate
Step 1 of 1: triose-phosphate isomerase (EC 5.3.1.1). Genes: T551_00189 (A0A0W4ZWE4)
  D-glyceraldehyde 3-phosphate = dihydroxyacetone phosphate [RHEA:18585]

Sub-pathway: pyruvate from D-glyceraldehyde 3-phosphate
Step 1 of 5: glyceraldehyde-3-phosphate dehydrogenase (phosphorylating) (EC 1.2.1.12); glyceraldehyde-3-phosphate dehydrogenase (NAD(P)(+)) (phosphorylating) (EC 1.2.1.59). Genes: T551_02082 (A0A0W4ZM57)
  D-glyceraldehyde 3-phosphate + phosphate + NAD(+) = (2R)-3-phospho-glyceroyl phosphate + NADH + H(+) [RHEA:10300]
Step 3 of 5: phosphoglycerate mutase (2,3-diphosphoglycerate-dependent) (EC 5.4.2.11); phosphoglycerate mutase (2,3-diphosphoglycerate-independent) (EC 5.4.2.12). Genes: T551_03218 (A0A0W4ZFV7)
  (2R)-2-phosphoglycerate = (2R)-3-phosphoglycerate [RHEA:15901]
Step 4 of 5: phosphopyruvate hydratase (EC 4.2.1.11). Genes: T551_02630 (A0A0W4ZIL9)
  (2R)-2-phosphoglycerate = phosphoenolpyruvate + H2O [RHEA:10164]
Step 5 of 5: pyruvate kinase (EC 2.7.1.40). Genes: T551_01772 (A0A0W4ZQ34)
  pyruvate + ATP = phosphoenolpyruvate + ADP + H(+) [RHEA:18157]
